Glycerolipid metabolism in Kluyveromyces lactis (part 2 of 5)
Subsystem of ecModel_batch_improved (Yeast-Species-GEMs, ec_Kluyveromyces_lactis_GEM), a genome-scale metabolic model of Kluyveromyces lactis. It holds 572 reactions and 25 genes.

109. PC (1-16:0, 2-16:1) diacylglycerol (1-18:0, 2-16:1) acyltransferase, ER membrane (r_2964), EC 2.3.1.158
   diglyceride (1-18:0, 2-16:1) + phosphatidylcholine (1-16:0, 2-16:1) -> triglyceride (1-18:0, 2-16:1, 3-16:1) + 1-acylglycerophosphocholine (16:0)  (endoplasmic reticulum membrane)
   Genes: Q6CL20_KLULA

110. PC (1-18:0, 2-16:1) diacylglycerol (1-18:0, 2-16:1) acyltransferase, ER membrane (reversible) (r_2966_REV), EC 2.3.1.158
   triglyceride (1-18:0, 2-16:1, 3-16:1) + 1-acylglycerophosphocholine (18:0) -> diglyceride (1-18:0, 2-16:1) + phosphatidylcholine (1-18:0, 2-16:1)  (endoplasmic reticulum membrane)
   Genes: Q6CL20_KLULA

111. PC (1-16:1, 2-16:1) diacylglycerol (1-18:0, 2-16:1) acyltransferase, ER membrane (r_2965), EC 2.3.1.158
   diglyceride (1-18:0, 2-16:1) + phosphatidylcholine (1-16:1, 2-16:1) -> triglyceride (1-18:0, 2-16:1, 3-16:1) + 1-acylglycerophosphocholine (16:1)  (endoplasmic reticulum membrane)
   Genes: Q6CL20_KLULA

112. PC (1-18:1, 2-16:1) diacylglycerol (1-18:0, 2-16:1) acyltransferase, ER membrane (reversible) (r_2967_REV), EC 2.3.1.158
   triglyceride (1-18:0, 2-16:1, 3-16:1) + 1-acylglycerophosphocholine (18:1) -> diglyceride (1-18:0, 2-16:1) + phosphatidylcholine (1-18:1, 2-16:1)  (endoplasmic reticulum membrane)
   Genes: Q6CL20_KLULA

113. PC (1-18:0, 2-16:1) diacylglycerol (1-18:0, 2-16:1) acyltransferase, ER membrane (r_2966), EC 2.3.1.158
   diglyceride (1-18:0, 2-16:1) + phosphatidylcholine (1-18:0, 2-16:1) -> triglyceride (1-18:0, 2-16:1, 3-16:1) + 1-acylglycerophosphocholine (18:0)  (endoplasmic reticulum membrane)
   Genes: Q6CL20_KLULA

114. PC (1-18:0, 2-18:1) diacylglycerol (1-18:0, 2-16:1) acyltransferase, ER membrane (reversible) (r_2970_REV), EC 2.3.1.158
   triglyceride (1-18:0, 2-16:1, 3-18:1) + 1-acylglycerophosphocholine (18:0) -> diglyceride (1-18:0, 2-16:1) + phosphatidylcholine (1-18:0, 2-18:1)  (endoplasmic reticulum membrane)
   Genes: Q6CL20_KLULA

115. PC (1-18:1, 2-16:1) diacylglycerol (1-18:0, 2-16:1) acyltransferase, ER membrane (r_2967), EC 2.3.1.158
   diglyceride (1-18:0, 2-16:1) + phosphatidylcholine (1-18:1, 2-16:1) -> triglyceride (1-18:0, 2-16:1, 3-16:1) + 1-acylglycerophosphocholine (18:1)  (endoplasmic reticulum membrane)
   Genes: Q6CL20_KLULA

116. PC (1-18:1, 2-18:1) diacylglycerol (1-18:0, 2-16:1) acyltransferase, ER membrane (reversible) (r_2971_REV), EC 2.3.1.158
   triglyceride (1-18:0, 2-16:1, 3-18:1) + 1-acylglycerophosphocholine (18:1) -> diglyceride (1-18:0, 2-16:1) + phosphatidylcholine (1-18:1, 2-18:1)  (endoplasmic reticulum membrane)
   Genes: Q6CL20_KLULA

117. PC (1-16:0, 2-18:1) diacylglycerol (1-18:0, 2-16:1) acyltransferase, ER membrane (r_2968), EC 2.3.1.158
   diglyceride (1-18:0, 2-16:1) + phosphatidylcholine (1-16:0, 2-18:1) -> triglyceride (1-18:0, 2-16:1, 3-18:1) + 1-acylglycerophosphocholine (16:0)  (endoplasmic reticulum membrane)
   Genes: Q6CL20_KLULA

118. PC (1-16:1, 2-18:1) diacylglycerol (1-18:0, 2-16:1) acyltransferase, ER membrane (reversible) (r_2969_REV), EC 2.3.1.158
   triglyceride (1-18:0, 2-16:1, 3-18:1) + 1-acylglycerophosphocholine (16:1) -> diglyceride (1-18:0, 2-16:1) + phosphatidylcholine (1-16:1, 2-18:1)  (endoplasmic reticulum membrane)
   Genes: Q6CL20_KLULA

119. PC (1-16:1, 2-18:1) diacylglycerol (1-18:0, 2-16:1) acyltransferase, ER membrane (r_2969), EC 2.3.1.158
   diglyceride (1-18:0, 2-16:1) + phosphatidylcholine (1-16:1, 2-18:1) -> triglyceride (1-18:0, 2-16:1, 3-18:1) + 1-acylglycerophosphocholine (16:1)  (endoplasmic reticulum membrane)
   Genes: Q6CL20_KLULA

120. PC (1-16:1, 2-16:1) diacylglycerol (1-18:1, 2-16:1) acyltransferase, ER membrane (reversible) (r_2973_REV), EC 2.3.1.158
   triglyceride (1-18:1, 2-16:1, 3-16:1) + 1-acylglycerophosphocholine (16:1) -> diglyceride (1-18:1, 2-16:1) + phosphatidylcholine (1-16:1, 2-16:1)  (endoplasmic reticulum membrane)
   Genes: Q6CL20_KLULA

121. diacylglycerol acyltransferase (1-18:1, 2-16:1, 3-16:0), ER membrane (r_2374), EC 2.3.1.20, 2.3.1.22, 2.3.1.26
   palmitoyl-CoA + diglyceride (1-18:1, 2-16:1) -> coenzyme A + triglyceride (1-18:1, 2-16:1, 3-16:0)  (endoplasmic reticulum membrane)
   Genes: Q6CTY2_KLULA or Q6CKF1_KLULA

122. diacylglycerol acyltransferase (1-18:1, 2-16:1, 3-16:1), ER membrane (r_2382), EC 2.3.1.20, 2.3.1.22, 2.3.1.26
   palmitoleoyl-CoA(4-) + diglyceride (1-18:1, 2-16:1) -> coenzyme A + triglyceride (1-18:1, 2-16:1, 3-16:1)  (endoplasmic reticulum membrane)
   Genes: Q6CTY2_KLULA or Q6CKF1_KLULA

123. PE (1-16:0, 2-16:1) diacylglycerol (1-18:1, 2-16:1) acyltransferase, ER membrane (reversible) (r_2908_REV), EC 2.3.1.158
   triglyceride (1-18:1, 2-16:1, 3-16:1) + 1-acylglycerophosphoethanolamine (16:0) -> diglyceride (1-18:1, 2-16:1) + phosphatidylethanolamine (1-16:0, 2-16:1)  (endoplasmic reticulum membrane)
   Genes: Q6CL20_KLULA

124. diacylglycerol acyltransferase (1-18:1, 2-16:1, 3-18:0), ER membrane (r_2390), EC 2.3.1.20, 2.3.1.22, 2.3.1.26
   stearoyl-CoA + diglyceride (1-18:1, 2-16:1) -> coenzyme A + triglyceride (1-18:1, 2-16:1, 3-18:0)  (endoplasmic reticulum membrane)
   Genes: Q6CTY2_KLULA or Q6CKF1_KLULA

125. diacylglycerol acyltransferase (1-18:1, 2-16:1, 3-18:1), ER membrane (r_2398), EC 2.3.1.20, 2.3.1.22, 2.3.1.26
   oleoyl-CoA + diglyceride (1-18:1, 2-16:1) -> coenzyme A + triglyceride (1-18:1, 2-16:1, 3-18:1)  (endoplasmic reticulum membrane)
   Genes: Q6CTY2_KLULA or Q6CKF1_KLULA

126. PE (1-16:0, 2-18:1) diacylglycerol (1-18:1, 2-16:1) acyltransferase, ER membrane (reversible) (r_2912_REV), EC 2.3.1.158
   triglyceride (1-18:1, 2-16:1, 3-18:1) + 1-acylglycerophosphoethanolamine (16:0) -> diglyceride (1-18:1, 2-16:1) + phosphatidylethanolamine (1-16:0, 2-18:1)  (endoplasmic reticulum membrane)
   Genes: Q6CL20_KLULA

127. PE (1-16:0, 2-16:1) diacylglycerol (1-18:1, 2-16:1) acyltransferase, ER membrane (r_2908), EC 2.3.1.158
   diglyceride (1-18:1, 2-16:1) + phosphatidylethanolamine (1-16:0, 2-16:1) -> triglyceride (1-18:1, 2-16:1, 3-16:1) + 1-acylglycerophosphoethanolamine (16:0)  (endoplasmic reticulum membrane)
   Genes: Q6CL20_KLULA

128. PE (1-16:1, 2-16:1) diacylglycerol (1-18:1, 2-16:1) acyltransferase, ER membrane (reversible) (r_2909_REV), EC 2.3.1.158
   triglyceride (1-18:1, 2-16:1, 3-16:1) + 1-acylglycerophosphoethanolamine (16:1) -> diglyceride (1-18:1, 2-16:1) + phosphatidylethanolamine (1-16:1, 2-16:1)  (endoplasmic reticulum membrane)
   Genes: Q6CL20_KLULA

129. PE (1-16:1, 2-16:1) diacylglycerol (1-18:1, 2-16:1) acyltransferase, ER membrane (r_2909), EC 2.3.1.158
   diglyceride (1-18:1, 2-16:1) + phosphatidylethanolamine (1-16:1, 2-16:1) -> triglyceride (1-18:1, 2-16:1, 3-16:1) + 1-acylglycerophosphoethanolamine (16:1)  (endoplasmic reticulum membrane)
   Genes: Q6CL20_KLULA

130. PE (1-18:0, 2-16:1) diacylglycerol (1-18:1, 2-16:1) acyltransferase, ER membrane (reversible) (r_2910_REV), EC 2.3.1.158
   triglyceride (1-18:1, 2-16:1, 3-16:1) + 1-acylglycerophosphoethanolamine (18:0) -> diglyceride (1-18:1, 2-16:1) + phosphatidylethanolamine (1-18:0, 2-16:1)  (endoplasmic reticulum membrane)
   Genes: Q6CL20_KLULA

131. PE (1-18:0, 2-16:1) diacylglycerol (1-18:1, 2-16:1) acyltransferase, ER membrane (r_2910), EC 2.3.1.158
   diglyceride (1-18:1, 2-16:1) + phosphatidylethanolamine (1-18:0, 2-16:1) -> triglyceride (1-18:1, 2-16:1, 3-16:1) + 1-acylglycerophosphoethanolamine (18:0)  (endoplasmic reticulum membrane)
   Genes: Q6CL20_KLULA

132. PE (1-18:1, 2-16:1) diacylglycerol (1-18:1, 2-16:1) acyltransferase, ER membrane (reversible) (r_2911_REV), EC 2.3.1.158
   triglyceride (1-18:1, 2-16:1, 3-16:1) + 1-acylglycerophosphoethanolamine (18:1) -> diglyceride (1-18:1, 2-16:1) + phosphatidylethanolamine (1-18:1, 2-16:1)  (endoplasmic reticulum membrane)
   Genes: Q6CL20_KLULA

133. PE (1-18:1, 2-16:1) diacylglycerol (1-18:1, 2-16:1) acyltransferase, ER membrane (r_2911), EC 2.3.1.158
   diglyceride (1-18:1, 2-16:1) + phosphatidylethanolamine (1-18:1, 2-16:1) -> triglyceride (1-18:1, 2-16:1, 3-16:1) + 1-acylglycerophosphoethanolamine (18:1)  (endoplasmic reticulum membrane)
   Genes: Q6CL20_KLULA

134. PC (1-16:0, 2-16:1) diacylglycerol (1-18:1, 2-16:1) acyltransferase, ER membrane (reversible) (r_2972_REV), EC 2.3.1.158
   triglyceride (1-18:1, 2-16:1, 3-16:1) + 1-acylglycerophosphocholine (16:0) -> diglyceride (1-18:1, 2-16:1) + phosphatidylcholine (1-16:0, 2-16:1)  (endoplasmic reticulum membrane)
   Genes: Q6CL20_KLULA

135. PE (1-16:0, 2-18:1) diacylglycerol (1-18:1, 2-16:1) acyltransferase, ER membrane (r_2912), EC 2.3.1.158
   diglyceride (1-18:1, 2-16:1) + phosphatidylethanolamine (1-16:0, 2-18:1) -> triglyceride (1-18:1, 2-16:1, 3-18:1) + 1-acylglycerophosphoethanolamine (16:0)  (endoplasmic reticulum membrane)
   Genes: Q6CL20_KLULA

136. PE (1-16:1, 2-18:1) diacylglycerol (1-18:1, 2-16:1) acyltransferase, ER membrane (reversible) (r_2913_REV), EC 2.3.1.158
   triglyceride (1-18:1, 2-16:1, 3-18:1) + 1-acylglycerophosphoethanolamine (16:1) -> diglyceride (1-18:1, 2-16:1) + phosphatidylethanolamine (1-16:1, 2-18:1)  (endoplasmic reticulum membrane)
   Genes: Q6CL20_KLULA

137. PE (1-16:1, 2-18:1) diacylglycerol (1-18:1, 2-16:1) acyltransferase, ER membrane (r_2913), EC 2.3.1.158
   diglyceride (1-18:1, 2-16:1) + phosphatidylethanolamine (1-16:1, 2-18:1) -> triglyceride (1-18:1, 2-16:1, 3-18:1) + 1-acylglycerophosphoethanolamine (16:1)  (endoplasmic reticulum membrane)
   Genes: Q6CL20_KLULA

138. PE (1-18:0, 2-18:1) diacylglycerol (1-18:1, 2-16:1) acyltransferase, ER membrane (reversible) (r_2914_REV), EC 2.3.1.158
   triglyceride (1-18:1, 2-16:1, 3-18:1) + 1-acylglycerophosphoethanolamine (18:0) -> diglyceride (1-18:1, 2-16:1) + phosphatidylethanolamine (1-18:0, 2-18:1)  (endoplasmic reticulum membrane)
   Genes: Q6CL20_KLULA

139. PE (1-18:0, 2-18:1) diacylglycerol (1-18:1, 2-16:1) acyltransferase, ER membrane (r_2914), EC 2.3.1.158
   diglyceride (1-18:1, 2-16:1) + phosphatidylethanolamine (1-18:0, 2-18:1) -> triglyceride (1-18:1, 2-16:1, 3-18:1) + 1-acylglycerophosphoethanolamine (18:0)  (endoplasmic reticulum membrane)
   Genes: Q6CL20_KLULA

140. PE (1-18:1, 2-18:1) diacylglycerol (1-18:1, 2-16:1) acyltransferase, ER membrane (reversible) (r_2915_REV), EC 2.3.1.158
   triglyceride (1-18:1, 2-16:1, 3-18:1) + 1-acylglycerophosphoethanolamine (18:1) -> diglyceride (1-18:1, 2-16:1) + phosphatidylethanolamine (1-18:1, 2-18:1)  (endoplasmic reticulum membrane)
   Genes: Q6CL20_KLULA

141. PE (1-18:1, 2-18:1) diacylglycerol (1-18:1, 2-16:1) acyltransferase, ER membrane (r_2915), EC 2.3.1.158
   diglyceride (1-18:1, 2-16:1) + phosphatidylethanolamine (1-18:1, 2-18:1) -> triglyceride (1-18:1, 2-16:1, 3-18:1) + 1-acylglycerophosphoethanolamine (18:1)  (endoplasmic reticulum membrane)
   Genes: Q6CL20_KLULA

142. PC (1-16:0, 2-18:1) diacylglycerol (1-18:1, 2-16:1) acyltransferase, ER membrane (reversible) (r_2976_REV), EC 2.3.1.158
   triglyceride (1-18:1, 2-16:1, 3-18:1) + 1-acylglycerophosphocholine (16:0) -> diglyceride (1-18:1, 2-16:1) + phosphatidylcholine (1-16:0, 2-18:1)  (endoplasmic reticulum membrane)
   Genes: Q6CL20_KLULA

143. PC (1-16:0, 2-16:1) diacylglycerol (1-18:1, 2-16:1) acyltransferase, ER membrane (r_2972), EC 2.3.1.158
   diglyceride (1-18:1, 2-16:1) + phosphatidylcholine (1-16:0, 2-16:1) -> triglyceride (1-18:1, 2-16:1, 3-16:1) + 1-acylglycerophosphocholine (16:0)  (endoplasmic reticulum membrane)
   Genes: Q6CL20_KLULA

144. PC (1-18:0, 2-16:1) diacylglycerol (1-18:1, 2-16:1) acyltransferase, ER membrane (reversible) (r_2974_REV), EC 2.3.1.158
   triglyceride (1-18:1, 2-16:1, 3-16:1) + 1-acylglycerophosphocholine (18:0) -> diglyceride (1-18:1, 2-16:1) + phosphatidylcholine (1-18:0, 2-16:1)  (endoplasmic reticulum membrane)
   Genes: Q6CL20_KLULA

145. PC (1-16:1, 2-16:1) diacylglycerol (1-18:1, 2-16:1) acyltransferase, ER membrane (r_2973), EC 2.3.1.158
   diglyceride (1-18:1, 2-16:1) + phosphatidylcholine (1-16:1, 2-16:1) -> triglyceride (1-18:1, 2-16:1, 3-16:1) + 1-acylglycerophosphocholine (16:1)  (endoplasmic reticulum membrane)
   Genes: Q6CL20_KLULA

146. PC (1-18:1, 2-16:1) diacylglycerol (1-18:1, 2-16:1) acyltransferase, ER membrane (reversible) (r_2975_REV), EC 2.3.1.158
   triglyceride (1-18:1, 2-16:1, 3-16:1) + 1-acylglycerophosphocholine (18:1) -> diglyceride (1-18:1, 2-16:1) + phosphatidylcholine (1-18:1, 2-16:1)  (endoplasmic reticulum membrane)
   Genes: Q6CL20_KLULA

147. PC (1-18:0, 2-16:1) diacylglycerol (1-18:1, 2-16:1) acyltransferase, ER membrane (r_2974), EC 2.3.1.158
   diglyceride (1-18:1, 2-16:1) + phosphatidylcholine (1-18:0, 2-16:1) -> triglyceride (1-18:1, 2-16:1, 3-16:1) + 1-acylglycerophosphocholine (18:0)  (endoplasmic reticulum membrane)
   Genes: Q6CL20_KLULA

148. PC (1-18:0, 2-18:1) diacylglycerol (1-18:1, 2-16:1) acyltransferase, ER membrane (reversible) (r_2978_REV), EC 2.3.1.158
   triglyceride (1-18:1, 2-16:1, 3-18:1) + 1-acylglycerophosphocholine (18:0) -> diglyceride (1-18:1, 2-16:1) + phosphatidylcholine (1-18:0, 2-18:1)  (endoplasmic reticulum membrane)
   Genes: Q6CL20_KLULA

149. PC (1-18:1, 2-16:1) diacylglycerol (1-18:1, 2-16:1) acyltransferase, ER membrane (r_2975), EC 2.3.1.158
   diglyceride (1-18:1, 2-16:1) + phosphatidylcholine (1-18:1, 2-16:1) -> triglyceride (1-18:1, 2-16:1, 3-16:1) + 1-acylglycerophosphocholine (18:1)  (endoplasmic reticulum membrane)
   Genes: Q6CL20_KLULA

150. PC (1-18:1, 2-18:1) diacylglycerol (1-18:1, 2-16:1) acyltransferase, ER membrane (reversible) (r_2979_REV), EC 2.3.1.158
   triglyceride (1-18:1, 2-16:1, 3-18:1) + 1-acylglycerophosphocholine (18:1) -> diglyceride (1-18:1, 2-16:1) + phosphatidylcholine (1-18:1, 2-18:1)  (endoplasmic reticulum membrane)
   Genes: Q6CL20_KLULA

151. PC (1-16:0, 2-18:1) diacylglycerol (1-18:1, 2-16:1) acyltransferase, ER membrane (r_2976), EC 2.3.1.158
   diglyceride (1-18:1, 2-16:1) + phosphatidylcholine (1-16:0, 2-18:1) -> triglyceride (1-18:1, 2-16:1, 3-18:1) + 1-acylglycerophosphocholine (16:0)  (endoplasmic reticulum membrane)
   Genes: Q6CL20_KLULA

152. PC (1-16:1, 2-18:1) diacylglycerol (1-18:1, 2-16:1) acyltransferase, ER membrane (reversible) (r_2977_REV), EC 2.3.1.158
   triglyceride (1-18:1, 2-16:1, 3-18:1) + 1-acylglycerophosphocholine (16:1) -> diglyceride (1-18:1, 2-16:1) + phosphatidylcholine (1-16:1, 2-18:1)  (endoplasmic reticulum membrane)
   Genes: Q6CL20_KLULA

153. PC (1-16:1, 2-18:1) diacylglycerol (1-18:1, 2-16:1) acyltransferase, ER membrane (r_2977), EC 2.3.1.158
   diglyceride (1-18:1, 2-16:1) + phosphatidylcholine (1-16:1, 2-18:1) -> triglyceride (1-18:1, 2-16:1, 3-18:1) + 1-acylglycerophosphocholine (16:1)  (endoplasmic reticulum membrane)
   Genes: Q6CL20_KLULA

154. PC (1-16:1, 2-16:1) diacylglycerol (1-16:0, 2-18:1) acyltransferase, ER membrane (reversible) (r_2981_REV), EC 2.3.1.158
   triglyceride (1-16:0, 2-18:1, 3-16:1) + 1-acylglycerophosphocholine (16:1) -> diglyceride (1-16:0, 2-18:1) + phosphatidylcholine (1-16:1, 2-16:1)  (endoplasmic reticulum membrane)
   Genes: Q6CL20_KLULA

155. diacylglycerol acyltransferase (1-16:0, 2-18:1, 3-16:0), ER membrane (r_2369), EC 2.3.1.20, 2.3.1.22, 2.3.1.26
   palmitoyl-CoA + diglyceride (1-16:0, 2-18:1) -> coenzyme A + triglyceride (1-16:0, 2-18:1, 3-16:0)  (endoplasmic reticulum membrane)
   Genes: Q6CTY2_KLULA or Q6CKF1_KLULA

156. diacylglycerol acyltransferase (1-16:0, 2-18:1, 3-16:1), ER membrane (r_2377), EC 2.3.1.20, 2.3.1.22, 2.3.1.26
   palmitoleoyl-CoA(4-) + diglyceride (1-16:0, 2-18:1) -> coenzyme A + triglyceride (1-16:0, 2-18:1, 3-16:1)  (endoplasmic reticulum membrane)
   Genes: Q6CTY2_KLULA or Q6CKF1_KLULA

157. PE (1-16:0, 2-16:1) diacylglycerol (1-16:0, 2-18:1) acyltransferase, ER membrane (reversible) (r_2916_REV), EC 2.3.1.158
   triglyceride (1-16:0, 2-18:1, 3-16:1) + 1-acylglycerophosphoethanolamine (16:0) -> diglyceride (1-16:0, 2-18:1) + phosphatidylethanolamine (1-16:0, 2-16:1)  (endoplasmic reticulum membrane)
   Genes: Q6CL20_KLULA

158. diacylglycerol acyltransferase (1-16:0, 2-18:1, 3-18:0), ER membrane (r_2385), EC 2.3.1.20, 2.3.1.22, 2.3.1.26
   stearoyl-CoA + diglyceride (1-16:0, 2-18:1) -> coenzyme A + triglyceride (1-16:0, 2-18:1, 3-18:0)  (endoplasmic reticulum membrane)
   Genes: Q6CTY2_KLULA or Q6CKF1_KLULA

159. diacylglycerol acyltransferase (1-16:0, 2-18:1, 3-18:1), ER membrane (r_2393), EC 2.3.1.20, 2.3.1.22, 2.3.1.26
   oleoyl-CoA + diglyceride (1-16:0, 2-18:1) -> coenzyme A + triglyceride (1-16:0, 2-18:1, 3-18:1)  (endoplasmic reticulum membrane)
   Genes: Q6CTY2_KLULA or Q6CKF1_KLULA

160. PE (1-16:0, 2-18:1) diacylglycerol (1-16:0, 2-18:1) acyltransferase, ER membrane (reversible) (r_2920_REV), EC 2.3.1.158
   triglyceride (1-16:0, 2-18:1, 3-18:1) + 1-acylglycerophosphoethanolamine (16:0) -> diglyceride (1-16:0, 2-18:1) + phosphatidylethanolamine (1-16:0, 2-18:1)  (endoplasmic reticulum membrane)
   Genes: Q6CL20_KLULA

161. PE (1-16:0, 2-16:1) diacylglycerol (1-16:0, 2-18:1) acyltransferase, ER membrane (r_2916), EC 2.3.1.158
   diglyceride (1-16:0, 2-18:1) + phosphatidylethanolamine (1-16:0, 2-16:1) -> triglyceride (1-16:0, 2-18:1, 3-16:1) + 1-acylglycerophosphoethanolamine (16:0)  (endoplasmic reticulum membrane)
   Genes: Q6CL20_KLULA

162. PE (1-16:1, 2-16:1) diacylglycerol (1-16:0, 2-18:1) acyltransferase, ER membrane (reversible) (r_2917_REV), EC 2.3.1.158
   triglyceride (1-16:0, 2-18:1, 3-16:1) + 1-acylglycerophosphoethanolamine (16:1) -> diglyceride (1-16:0, 2-18:1) + phosphatidylethanolamine (1-16:1, 2-16:1)  (endoplasmic reticulum membrane)
   Genes: Q6CL20_KLULA

163. PE (1-16:1, 2-16:1) diacylglycerol (1-16:0, 2-18:1) acyltransferase, ER membrane (r_2917), EC 2.3.1.158
   diglyceride (1-16:0, 2-18:1) + phosphatidylethanolamine (1-16:1, 2-16:1) -> triglyceride (1-16:0, 2-18:1, 3-16:1) + 1-acylglycerophosphoethanolamine (16:1)  (endoplasmic reticulum membrane)
   Genes: Q6CL20_KLULA

164. PE (1-18:0, 2-16:1) diacylglycerol (1-16:0, 2-18:1) acyltransferase, ER membrane (reversible) (r_2918_REV), EC 2.3.1.158
   triglyceride (1-16:0, 2-18:1, 3-16:1) + 1-acylglycerophosphoethanolamine (18:0) -> diglyceride (1-16:0, 2-18:1) + phosphatidylethanolamine (1-18:0, 2-16:1)  (endoplasmic reticulum membrane)
   Genes: Q6CL20_KLULA

165. PE (1-18:0, 2-16:1) diacylglycerol (1-16:0, 2-18:1) acyltransferase, ER membrane (r_2918), EC 2.3.1.158
   diglyceride (1-16:0, 2-18:1) + phosphatidylethanolamine (1-18:0, 2-16:1) -> triglyceride (1-16:0, 2-18:1, 3-16:1) + 1-acylglycerophosphoethanolamine (18:0)  (endoplasmic reticulum membrane)
   Genes: Q6CL20_KLULA

166. PE (1-18:1, 2-16:1) diacylglycerol (1-16:0, 2-18:1) acyltransferase, ER membrane (reversible) (r_2919_REV), EC 2.3.1.158
   triglyceride (1-16:0, 2-18:1, 3-16:1) + 1-acylglycerophosphoethanolamine (18:1) -> diglyceride (1-16:0, 2-18:1) + phosphatidylethanolamine (1-18:1, 2-16:1)  (endoplasmic reticulum membrane)
   Genes: Q6CL20_KLULA

167. PE (1-18:1, 2-16:1) diacylglycerol (1-16:0, 2-18:1) acyltransferase, ER membrane (r_2919), EC 2.3.1.158
   diglyceride (1-16:0, 2-18:1) + phosphatidylethanolamine (1-18:1, 2-16:1) -> triglyceride (1-16:0, 2-18:1, 3-16:1) + 1-acylglycerophosphoethanolamine (18:1)  (endoplasmic reticulum membrane)
   Genes: Q6CL20_KLULA

168. PC (1-16:0, 2-16:1) diacylglycerol (1-16:0, 2-18:1) acyltransferase, ER membrane (reversible) (r_2980_REV), EC 2.3.1.158
   triglyceride (1-16:0, 2-18:1, 3-16:1) + 1-acylglycerophosphocholine (16:0) -> diglyceride (1-16:0, 2-18:1) + phosphatidylcholine (1-16:0, 2-16:1)  (endoplasmic reticulum membrane)
   Genes: Q6CL20_KLULA

169. PE (1-16:0, 2-18:1) diacylglycerol (1-16:0, 2-18:1) acyltransferase, ER membrane (r_2920), EC 2.3.1.158
   diglyceride (1-16:0, 2-18:1) + phosphatidylethanolamine (1-16:0, 2-18:1) -> triglyceride (1-16:0, 2-18:1, 3-18:1) + 1-acylglycerophosphoethanolamine (16:0)  (endoplasmic reticulum membrane)
   Genes: Q6CL20_KLULA

170. PE (1-16:1, 2-18:1) diacylglycerol (1-16:0, 2-18:1) acyltransferase, ER membrane (reversible) (r_2921_REV), EC 2.3.1.158
   triglyceride (1-16:0, 2-18:1, 3-18:1) + 1-acylglycerophosphoethanolamine (16:1) -> diglyceride (1-16:0, 2-18:1) + phosphatidylethanolamine (1-16:1, 2-18:1)  (endoplasmic reticulum membrane)
   Genes: Q6CL20_KLULA

171. PE (1-16:1, 2-18:1) diacylglycerol (1-16:0, 2-18:1) acyltransferase, ER membrane (r_2921), EC 2.3.1.158
   diglyceride (1-16:0, 2-18:1) + phosphatidylethanolamine (1-16:1, 2-18:1) -> triglyceride (1-16:0, 2-18:1, 3-18:1) + 1-acylglycerophosphoethanolamine (16:1)  (endoplasmic reticulum membrane)
   Genes: Q6CL20_KLULA

172. PE (1-18:0, 2-18:1) diacylglycerol (1-16:0, 2-18:1) acyltransferase, ER membrane (reversible) (r_2922_REV), EC 2.3.1.158
   triglyceride (1-16:0, 2-18:1, 3-18:1) + 1-acylglycerophosphoethanolamine (18:0) -> diglyceride (1-16:0, 2-18:1) + phosphatidylethanolamine (1-18:0, 2-18:1)  (endoplasmic reticulum membrane)
   Genes: Q6CL20_KLULA

173. PE (1-18:0, 2-18:1) diacylglycerol (1-16:0, 2-18:1) acyltransferase, ER membrane (r_2922), EC 2.3.1.158
   diglyceride (1-16:0, 2-18:1) + phosphatidylethanolamine (1-18:0, 2-18:1) -> triglyceride (1-16:0, 2-18:1, 3-18:1) + 1-acylglycerophosphoethanolamine (18:0)  (endoplasmic reticulum membrane)
   Genes: Q6CL20_KLULA

174. PE (1-18:1, 2-18:1) diacylglycerol (1-16:0, 2-18:1) acyltransferase, ER membrane (reversible) (r_2923_REV), EC 2.3.1.158
   triglyceride (1-16:0, 2-18:1, 3-18:1) + 1-acylglycerophosphoethanolamine (18:1) -> diglyceride (1-16:0, 2-18:1) + phosphatidylethanolamine (1-18:1, 2-18:1)  (endoplasmic reticulum membrane)
   Genes: Q6CL20_KLULA

175. PE (1-18:1, 2-18:1) diacylglycerol (1-16:0, 2-18:1) acyltransferase, ER membrane (r_2923), EC 2.3.1.158
   diglyceride (1-16:0, 2-18:1) + phosphatidylethanolamine (1-18:1, 2-18:1) -> triglyceride (1-16:0, 2-18:1, 3-18:1) + 1-acylglycerophosphoethanolamine (18:1)  (endoplasmic reticulum membrane)
   Genes: Q6CL20_KLULA

176. PC (1-16:0, 2-18:1) diacylglycerol (1-16:0, 2-18:1) acyltransferase, ER membrane (reversible) (r_2984_REV), EC 2.3.1.158
   triglyceride (1-16:0, 2-18:1, 3-18:1) + 1-acylglycerophosphocholine (16:0) -> diglyceride (1-16:0, 2-18:1) + phosphatidylcholine (1-16:0, 2-18:1)  (endoplasmic reticulum membrane)
   Genes: Q6CL20_KLULA

177. PC (1-16:0, 2-16:1) diacylglycerol (1-16:0, 2-18:1) acyltransferase, ER membrane (r_2980), EC 2.3.1.158
   diglyceride (1-16:0, 2-18:1) + phosphatidylcholine (1-16:0, 2-16:1) -> triglyceride (1-16:0, 2-18:1, 3-16:1) + 1-acylglycerophosphocholine (16:0)  (endoplasmic reticulum membrane)
   Genes: Q6CL20_KLULA

178. PC (1-18:0, 2-16:1) diacylglycerol (1-16:0, 2-18:1) acyltransferase, ER membrane (reversible) (r_2982_REV), EC 2.3.1.158
   triglyceride (1-16:0, 2-18:1, 3-16:1) + 1-acylglycerophosphocholine (18:0) -> diglyceride (1-16:0, 2-18:1) + phosphatidylcholine (1-18:0, 2-16:1)  (endoplasmic reticulum membrane)
   Genes: Q6CL20_KLULA

179. PC (1-16:1, 2-16:1) diacylglycerol (1-16:0, 2-18:1) acyltransferase, ER membrane (r_2981), EC 2.3.1.158
   diglyceride (1-16:0, 2-18:1) + phosphatidylcholine (1-16:1, 2-16:1) -> triglyceride (1-16:0, 2-18:1, 3-16:1) + 1-acylglycerophosphocholine (16:1)  (endoplasmic reticulum membrane)
   Genes: Q6CL20_KLULA

180. PC (1-18:1, 2-16:1) diacylglycerol (1-16:0, 2-18:1) acyltransferase, ER membrane (reversible) (r_2983_REV), EC 2.3.1.158
   triglyceride (1-16:0, 2-18:1, 3-16:1) + 1-acylglycerophosphocholine (18:1) -> diglyceride (1-16:0, 2-18:1) + phosphatidylcholine (1-18:1, 2-16:1)  (endoplasmic reticulum membrane)
   Genes: Q6CL20_KLULA

181. PC (1-18:0, 2-16:1) diacylglycerol (1-16:0, 2-18:1) acyltransferase, ER membrane (r_2982), EC 2.3.1.158
   diglyceride (1-16:0, 2-18:1) + phosphatidylcholine (1-18:0, 2-16:1) -> triglyceride (1-16:0, 2-18:1, 3-16:1) + 1-acylglycerophosphocholine (18:0)  (endoplasmic reticulum membrane)
   Genes: Q6CL20_KLULA

182. PC (1-18:0, 2-18:1) diacylglycerol (1-16:0, 2-18:1) acyltransferase, ER membrane (reversible) (r_2986_REV), EC 2.3.1.158
   triglyceride (1-16:0, 2-18:1, 3-18:1) + 1-acylglycerophosphocholine (18:0) -> diglyceride (1-16:0, 2-18:1) + phosphatidylcholine (1-18:0, 2-18:1)  (endoplasmic reticulum membrane)
   Genes: Q6CL20_KLULA

183. PC (1-18:1, 2-16:1) diacylglycerol (1-16:0, 2-18:1) acyltransferase, ER membrane (r_2983), EC 2.3.1.158
   diglyceride (1-16:0, 2-18:1) + phosphatidylcholine (1-18:1, 2-16:1) -> triglyceride (1-16:0, 2-18:1, 3-16:1) + 1-acylglycerophosphocholine (18:1)  (endoplasmic reticulum membrane)
   Genes: Q6CL20_KLULA

184. PC (1-18:1, 2-18:1) diacylglycerol (1-16:0, 2-18:1) acyltransferase, ER membrane (reversible) (r_2987_REV), EC 2.3.1.158
   triglyceride (1-16:0, 2-18:1, 3-18:1) + 1-acylglycerophosphocholine (18:1) -> diglyceride (1-16:0, 2-18:1) + phosphatidylcholine (1-18:1, 2-18:1)  (endoplasmic reticulum membrane)
   Genes: Q6CL20_KLULA

185. PC (1-16:0, 2-18:1) diacylglycerol (1-16:0, 2-18:1) acyltransferase, ER membrane (r_2984), EC 2.3.1.158
   diglyceride (1-16:0, 2-18:1) + phosphatidylcholine (1-16:0, 2-18:1) -> triglyceride (1-16:0, 2-18:1, 3-18:1) + 1-acylglycerophosphocholine (16:0)  (endoplasmic reticulum membrane)
   Genes: Q6CL20_KLULA

186. PC (1-16:1, 2-18:1) diacylglycerol (1-16:0, 2-18:1) acyltransferase, ER membrane (reversible) (r_2985_REV), EC 2.3.1.158
   triglyceride (1-16:0, 2-18:1, 3-18:1) + 1-acylglycerophosphocholine (16:1) -> diglyceride (1-16:0, 2-18:1) + phosphatidylcholine (1-16:1, 2-18:1)  (endoplasmic reticulum membrane)
   Genes: Q6CL20_KLULA

187. PC (1-16:1, 2-18:1) diacylglycerol (1-16:0, 2-18:1) acyltransferase, ER membrane (r_2985), EC 2.3.1.158
   diglyceride (1-16:0, 2-18:1) + phosphatidylcholine (1-16:1, 2-18:1) -> triglyceride (1-16:0, 2-18:1, 3-18:1) + 1-acylglycerophosphocholine (16:1)  (endoplasmic reticulum membrane)
   Genes: Q6CL20_KLULA

188. PC (1-16:1, 2-16:1) diacylglycerol (1-16:1, 2-18:1) acyltransferase, ER membrane (reversible) (r_2989_REV), EC 2.3.1.158
   triglyceride (1-16:1, 2-18:1, 3-16:1) + 1-acylglycerophosphocholine (16:1) -> diglyceride (1-16:1, 2-18:1) + phosphatidylcholine (1-16:1, 2-16:1)  (endoplasmic reticulum membrane)
   Genes: Q6CL20_KLULA

189. diacylglycerol acyltransferase (1-16:1, 2-18:1, 3-16:0), ER membrane (r_2371), EC 2.3.1.20, 2.3.1.22, 2.3.1.26
   palmitoyl-CoA + diglyceride (1-16:1, 2-18:1) -> coenzyme A + triglyceride (1-16:1, 2-18:1, 3-16:0)  (endoplasmic reticulum membrane)
   Genes: Q6CTY2_KLULA or Q6CKF1_KLULA

190. diacylglycerol acyltransferase (1-16:1, 2-18:1, 3-16:1), ER membrane (r_2379), EC 2.3.1.20, 2.3.1.22, 2.3.1.26
   palmitoleoyl-CoA(4-) + diglyceride (1-16:1, 2-18:1) -> coenzyme A + triglyceride (1-16:1, 2-18:1, 3-16:1)  (endoplasmic reticulum membrane)
   Genes: Q6CTY2_KLULA or Q6CKF1_KLULA

191. PE (1-16:0, 2-16:1) diacylglycerol (1-16:1, 2-18:1) acyltransferase, ER membrane (reversible) (r_2924_REV), EC 2.3.1.158
   triglyceride (1-16:1, 2-18:1, 3-16:1) + 1-acylglycerophosphoethanolamine (16:0) -> diglyceride (1-16:1, 2-18:1) + phosphatidylethanolamine (1-16:0, 2-16:1)  (endoplasmic reticulum membrane)
   Genes: Q6CL20_KLULA

192. diacylglycerol acyltransferase (1-16:1, 2-18:1, 3-18:0), ER membrane (r_2387), EC 2.3.1.20, 2.3.1.22, 2.3.1.26
   stearoyl-CoA + diglyceride (1-16:1, 2-18:1) -> coenzyme A + triglyceride (1-16:1, 2-18:1, 3-18:0)  (endoplasmic reticulum membrane)
   Genes: Q6CTY2_KLULA or Q6CKF1_KLULA

193. diacylglycerol acyltransferase (1-16:1, 2-18:1, 3-18:1), ER membrane (r_2395), EC 2.3.1.20, 2.3.1.22, 2.3.1.26
   oleoyl-CoA + diglyceride (1-16:1, 2-18:1) -> coenzyme A + triglyceride (1-16:1, 2-18:1, 3-18:1)  (endoplasmic reticulum membrane)
   Genes: Q6CTY2_KLULA or Q6CKF1_KLULA

194. PE (1-16:0, 2-18:1) diacylglycerol (1-16:1, 2-18:1) acyltransferase, ER membrane (reversible) (r_2928_REV), EC 2.3.1.158
   triglyceride (1-16:1, 2-18:1, 3-18:1) + 1-acylglycerophosphoethanolamine (16:0) -> diglyceride (1-16:1, 2-18:1) + phosphatidylethanolamine (1-16:0, 2-18:1)  (endoplasmic reticulum membrane)
   Genes: Q6CL20_KLULA

195. PE (1-16:0, 2-16:1) diacylglycerol (1-16:1, 2-18:1) acyltransferase, ER membrane (r_2924), EC 2.3.1.158
   diglyceride (1-16:1, 2-18:1) + phosphatidylethanolamine (1-16:0, 2-16:1) -> triglyceride (1-16:1, 2-18:1, 3-16:1) + 1-acylglycerophosphoethanolamine (16:0)  (endoplasmic reticulum membrane)
   Genes: Q6CL20_KLULA

196. PE (1-16:1, 2-16:1) diacylglycerol (1-16:1, 2-18:1) acyltransferase, ER membrane (reversible) (r_2925_REV), EC 2.3.1.158
   triglyceride (1-16:1, 2-18:1, 3-16:1) + 1-acylglycerophosphoethanolamine (16:1) -> diglyceride (1-16:1, 2-18:1) + phosphatidylethanolamine (1-16:1, 2-16:1)  (endoplasmic reticulum membrane)
   Genes: Q6CL20_KLULA

197. PE (1-16:1, 2-16:1) diacylglycerol (1-16:1, 2-18:1) acyltransferase, ER membrane (r_2925), EC 2.3.1.158
   diglyceride (1-16:1, 2-18:1) + phosphatidylethanolamine (1-16:1, 2-16:1) -> triglyceride (1-16:1, 2-18:1, 3-16:1) + 1-acylglycerophosphoethanolamine (16:1)  (endoplasmic reticulum membrane)
   Genes: Q6CL20_KLULA

198. PE (1-18:0, 2-16:1) diacylglycerol (1-16:1, 2-18:1) acyltransferase, ER membrane (reversible) (r_2926_REV), EC 2.3.1.158
   triglyceride (1-16:1, 2-18:1, 3-16:1) + 1-acylglycerophosphoethanolamine (18:0) -> diglyceride (1-16:1, 2-18:1) + phosphatidylethanolamine (1-18:0, 2-16:1)  (endoplasmic reticulum membrane)
   Genes: Q6CL20_KLULA

199. PE (1-18:0, 2-16:1) diacylglycerol (1-16:1, 2-18:1) acyltransferase, ER membrane (r_2926), EC 2.3.1.158
   diglyceride (1-16:1, 2-18:1) + phosphatidylethanolamine (1-18:0, 2-16:1) -> triglyceride (1-16:1, 2-18:1, 3-16:1) + 1-acylglycerophosphoethanolamine (18:0)  (endoplasmic reticulum membrane)
   Genes: Q6CL20_KLULA

200. PE (1-18:1, 2-16:1) diacylglycerol (1-16:1, 2-18:1) acyltransferase, ER membrane (reversible) (r_2927_REV), EC 2.3.1.158
   triglyceride (1-16:1, 2-18:1, 3-16:1) + 1-acylglycerophosphoethanolamine (18:1) -> diglyceride (1-16:1, 2-18:1) + phosphatidylethanolamine (1-18:1, 2-16:1)  (endoplasmic reticulum membrane)
   Genes: Q6CL20_KLULA

201. PE (1-18:1, 2-16:1) diacylglycerol (1-16:1, 2-18:1) acyltransferase, ER membrane (r_2927), EC 2.3.1.158
   diglyceride (1-16:1, 2-18:1) + phosphatidylethanolamine (1-18:1, 2-16:1) -> triglyceride (1-16:1, 2-18:1, 3-16:1) + 1-acylglycerophosphoethanolamine (18:1)  (endoplasmic reticulum membrane)
   Genes: Q6CL20_KLULA

202. PC (1-16:0, 2-16:1) diacylglycerol (1-16:1, 2-18:1) acyltransferase, ER membrane (reversible) (r_2988_REV), EC 2.3.1.158
   triglyceride (1-16:1, 2-18:1, 3-16:1) + 1-acylglycerophosphocholine (16:0) -> diglyceride (1-16:1, 2-18:1) + phosphatidylcholine (1-16:0, 2-16:1)  (endoplasmic reticulum membrane)
   Genes: Q6CL20_KLULA

203. PE (1-16:0, 2-18:1) diacylglycerol (1-16:1, 2-18:1) acyltransferase, ER membrane (r_2928), EC 2.3.1.158
   diglyceride (1-16:1, 2-18:1) + phosphatidylethanolamine (1-16:0, 2-18:1) -> triglyceride (1-16:1, 2-18:1, 3-18:1) + 1-acylglycerophosphoethanolamine (16:0)  (endoplasmic reticulum membrane)
   Genes: Q6CL20_KLULA

204. PE (1-16:1, 2-18:1) diacylglycerol (1-16:1, 2-18:1) acyltransferase, ER membrane (reversible) (r_2929_REV), EC 2.3.1.158
   triglyceride (1-16:1, 2-18:1, 3-18:1) + 1-acylglycerophosphoethanolamine (16:1) -> diglyceride (1-16:1, 2-18:1) + phosphatidylethanolamine (1-16:1, 2-18:1)  (endoplasmic reticulum membrane)
   Genes: Q6CL20_KLULA

205. PE (1-16:1, 2-18:1) diacylglycerol (1-16:1, 2-18:1) acyltransferase, ER membrane (r_2929), EC 2.3.1.158
   diglyceride (1-16:1, 2-18:1) + phosphatidylethanolamine (1-16:1, 2-18:1) -> triglyceride (1-16:1, 2-18:1, 3-18:1) + 1-acylglycerophosphoethanolamine (16:1)  (endoplasmic reticulum membrane)
   Genes: Q6CL20_KLULA

206. PE (1-18:0, 2-18:1) diacylglycerol (1-16:1, 2-18:1) acyltransferase, ER membrane (reversible) (r_2930_REV), EC 2.3.1.158
   triglyceride (1-16:1, 2-18:1, 3-18:1) + 1-acylglycerophosphoethanolamine (18:0) -> diglyceride (1-16:1, 2-18:1) + phosphatidylethanolamine (1-18:0, 2-18:1)  (endoplasmic reticulum membrane)
   Genes: Q6CL20_KLULA

207. PE (1-18:0, 2-18:1) diacylglycerol (1-16:1, 2-18:1) acyltransferase, ER membrane (r_2930), EC 2.3.1.158
   diglyceride (1-16:1, 2-18:1) + phosphatidylethanolamine (1-18:0, 2-18:1) -> triglyceride (1-16:1, 2-18:1, 3-18:1) + 1-acylglycerophosphoethanolamine (18:0)  (endoplasmic reticulum membrane)
   Genes: Q6CL20_KLULA

208. PE (1-18:1, 2-18:1) diacylglycerol (1-16:1, 2-18:1) acyltransferase, ER membrane (reversible) (r_2931_REV), EC 2.3.1.158
   triglyceride (1-16:1, 2-18:1, 3-18:1) + 1-acylglycerophosphoethanolamine (18:1) -> diglyceride (1-16:1, 2-18:1) + phosphatidylethanolamine (1-18:1, 2-18:1)  (endoplasmic reticulum membrane)
   Genes: Q6CL20_KLULA

209. PE (1-18:1, 2-18:1) diacylglycerol (1-16:1, 2-18:1) acyltransferase, ER membrane (r_2931), EC 2.3.1.158
   diglyceride (1-16:1, 2-18:1) + phosphatidylethanolamine (1-18:1, 2-18:1) -> triglyceride (1-16:1, 2-18:1, 3-18:1) + 1-acylglycerophosphoethanolamine (18:1)  (endoplasmic reticulum membrane)
   Genes: Q6CL20_KLULA

210. PC (1-16:0, 2-18:1) diacylglycerol (1-16:1, 2-18:1) acyltransferase, ER membrane (reversible) (r_2992_REV), EC 2.3.1.158
   triglyceride (1-16:1, 2-18:1, 3-18:1) + 1-acylglycerophosphocholine (16:0) -> diglyceride (1-16:1, 2-18:1) + phosphatidylcholine (1-16:0, 2-18:1)  (endoplasmic reticulum membrane)
   Genes: Q6CL20_KLULA